A KEGG organism pathway
Organism: Sulfuriferula plumbiphila (Prokaryotes > Bacteria > Betaproteobacteria > Sulfuriferula)
Projected from a reference pathway through KEGG orthologs, so not all of it need apply to this organism.

## Reactions
Toluene => Benzyl alcohol. Benzyl alcohol + 2 Oxidized ferredoxin + H2O <=> Toluene + Oxygen + 2 Reduced ferredoxin + 2 H+ (R02550, EC 1.14.15.26, 1.14.13.-). Catalysed by toluene monooxygenase system ferredoxin subunit: SFPGR_26170, SFPGR_21440; toluene monooxygenase electron transfer component: SFPGR_26180.
Toluene => 3-Cresol. Toluene + Oxygen + NADPH + H+ <=> 3-Cresol + NADP+ + H2O (R03562, EC 1.14.13.-). Catalysed by toluene monooxygenase system ferredoxin subunit: SFPGR_26170, SFPGR_21440; toluene monooxygenase electron transfer component: SFPGR_26180.
Toluene => 4-Cresol. Toluene + NADH + H+ + Oxygen <=> 4-Cresol + NAD+ + H2O (R05666, EC 1.14.13.236). Catalysed by toluene monooxygenase system ferredoxin subunit: SFPGR_26170, SFPGR_21440; toluene monooxygenase electron transfer component: SFPGR_26180.

The pathway described above: Toluene degradation - Sulfuriferula plumbiphila
KEGG pathway splb00623
Class: Metabolism > Xenobiotics biodegradation and metabolism
